# Pantothenate and CoA biosynthesis - Pantoea allii
KEGG pathway palt00770
Organism: Pantoea allii (Prokaryotes > Bacteria > Enterobacteria > Pantoea)
Derived from the reference map by orthology, which does not show that the pathway is active here.
Only part of this genome's gene assignments is listed here.
Class: Metabolism > Metabolism of cofactors and vitamins

Reactions
- Pantetheine 4'-phosphate <=> Dephospho-CoA. ATP + Pantetheine 4'-phosphate <=> Diphosphate + Dephospho-CoA (R03035, EC 2.7.7.3). Catalysed by pantetheine-phosphate adenylyltransferase: coaD (ACRPH8_00660).
- L-Aspartate => beta-Alanine. L-Aspartate <=> beta-Alanine + CO2 (R00489, EC 4.1.1.11). Catalysed by aspartate 1-decarboxylase: panD (ACRPH8_18135).
- (R)-Pantoate + beta-Alanine => Pantothenate. ATP + (R)-Pantoate + beta-Alanine <=> AMP + Diphosphate + Pantothenate (R02473, EC 6.3.2.1). Catalysed by pantoate--beta-alanine ligase: panC (ACRPH8_18130).
- Pantothenate => D-4'-Phosphopantothenate. ATP + Pantothenate <=> ADP + D-4'-Phosphopantothenate (R03018, EC 2.7.1.33). Catalysed by type I pantothenate kinase: coaA (ACRPH8_20925).
- Pantetheine 4'-phosphate <=> Dephospho-CoA. Dephospho-CoA + H2O <=> Pantetheine 4'-phosphate + AMP (R03036, EC 3.6.1.9). Catalysed by nucleoside triphosphate diphosphatase: mazG (ACRPH8_04890).
- Pyruvate => (S)-2-Acetolactate. (S)-2-Acetolactate + CO2 <=> 2 Pyruvate (R00226, EC 2.2.1.6). Catalysed by acetolactate synthase I/III small subunit: ilvN (ACRPH8_18420); acetolactate synthase II small subunit: ilvM (ACRPH8_01065).
- Pantetheine => Pantetheine 4'-phosphate. ATP + Pantetheine <=> ADP + Pantetheine 4'-phosphate (R02971, EC 2.7.1.33). Catalysed by type I pantothenate kinase: coaA.
- N-((R)-Pantothenoyl)-L-cysteine => (R)-4'-Phosphopantothenoyl-L-cysteine. ATP + N-((R)-Pantothenoyl)-L-cysteine <=> ADP + (R)-4'-Phosphopantothenoyl-L-cysteine (R04391, EC 2.7.1.33). Catalysed by type I pantothenate kinase: coaA.
